# Multi-process regulation > phosphatidylinositol and inositol phosphate system > biosynthesis > phosphatidylinositol kinase activities

Organism: Elaeis guineensis
Source: MapMan bin assignment (PLAZA 5.0)

Multi-process regulation > phosphatidylinositol and inositol phosphate system > biosynthesis > phosphatidylinositol kinase activities > phosphatidylinositol 3-kinase (VPS34) (2):
p5.00_sc00063_p0012, p5.00_sc00036_p0179

Multi-process regulation > phosphatidylinositol and inositol phosphate system > biosynthesis > phosphatidylinositol kinase activities > phosphatidylinositol 4-kinase activities (10):
- p5.00_sc00050_p0171
- p5.00_sc00040_p0028
- p5.00_sc00001_p0632
- p5.00_sc00045_p0080
- p5.00_sc00001_p0468
- p5.00_sc00087_p0066
- p5.00_sc00044_p0137
- p5.00_sc00034_p0016
- p5.00_sc00111_p0018
- p5.00_sc00166_p0050

Multi-process regulation > phosphatidylinositol and inositol phosphate system > biosynthesis > phosphatidylinositol kinase activities > phosphatidylinositol 4-phosphate 5-kinase (PIP5K) (12):
- p5.00_sc00001_p0350
- p5.00_sc00001_p0839
- p5.00_sc00001_p0855
- p5.00_sc00009_p0235
- p5.00_sc00017_p0194
- p5.00_sc00022_p0066
- p5.00_sc00022_p0067
- p5.00_sc00031_p0144
- p5.00_sc00032_p0045
- p5.00_sc00050_p0080
- p5.00_sc00057_p0002
- p5.00_sc00086_p0004

Multi-process regulation > phosphatidylinositol and inositol phosphate system > biosynthesis > phosphatidylinositol kinase activities > phosphatidylinositol 3-phosphate 5-kinase (FAB1) (8):
- p5.00_sc00004_p0381
- p5.00_sc00035_p0130
- p5.00_sc00036_p0035
- p5.00_sc00045_p0148
- p5.00_sc00051_p0021
- p5.00_sc00064_p0034
- p5.00_sc01574_p0001
- p5.00_sc03523_p0001

Multi-process regulation > phosphatidylinositol and inositol phosphate system > biosynthesis > phosphatidylinositol kinase activities > phosphatidylinositol 3,5-bisphosphate biosynthesis scaffold protein (VAC14) (3):
- p5.00_sc00001_p0656
- p5.00_sc00058_p0070
- p5.00_sc00408_p0004

Identifier: 27.5.1.4
Parent bin: Multi-process regulation > phosphatidylinositol and inositol phosphate system > biosynthesis
Child terms with annotated genes: Multi-process regulation > phosphatidylinositol and inositol phosphate system > biosynthesis > phosphatidylinositol kinase activities > phosphatidylinositol 3-kinase (VPS34) (2); Multi-process regulation > phosphatidylinositol and inositol phosphate system > biosynthesis > phosphatidylinositol kinase activities > phosphatidylinositol 4-kinase activities (10); Multi-process regulation > phosphatidylinositol and inositol phosphate system > biosynthesis > phosphatidylinositol kinase activities > phosphatidylinositol 4-phosphate 5-kinase (PIP5K) (12); Multi-process regulation > phosphatidylinositol and inositol phosphate system > biosynthesis > phosphatidylinositol kinase activities > phosphatidylinositol 3-phosphate 5-kinase (FAB1) (8); Multi-process regulation > phosphatidylinositol and inositol phosphate system > biosynthesis > phosphatidylinositol kinase activities > phosphatidylinositol 3,5-bisphosphate biosynthesis scaffold protein (VAC14) (3)
